(S)-allantoin degradation in Heterostelium album PN500

Class: Nitrogen metabolism. Proteins placed by automatic annotation (unreviewed entries).

Sub-pathway: allantoate from (S)-allantoin
Step 1 of 1: allantoinase (EC 3.5.2.5). Genes: allB2 (PPL_12098, D3BLP5)
  (S)-allantoin + H2O = allantoate + H(+) [RHEA:17029]
